DNA damage response > DNA damage sensing and signalling > DNA damage checkpoint activation > 9-1-1 DNA damage sensor complex > component RAD1-LIKE
Amborella trichopoda, MapMan bin assignment (PLAZA 5.0)

Identifier: 14.1.3.2.2
Parent bin: DNA damage response > DNA damage sensing and signalling > DNA damage checkpoint activation > 9-1-1 DNA damage sensor complex

Genes assigned to this bin (1):
- ATR0772G225
